A KEGG organism pathway
Organism: Corynebacterium comes (Prokaryotes > Bacteria > Actinomycetota > Corynebacterium)
Projected from a reference pathway through KEGG orthologs, so not all of it need apply to this organism.

[Reactions]
di-trans,poly-cis-Undecaprenyl diphosphate => di-trans,poly-cis-Undecaprenyl phosphate. di-trans,poly-cis-Undecaprenyl diphosphate + H2O <=> di-trans,poly-cis-Undecaprenyl phosphate + Orthophosphate (R05627, EC 3.6.1.27). Catalysed by undecaprenyl-diphosphatase: uppP (CETAM_06770).
UDP-N-acetyl-D-glucosamine + di-trans,poly-cis-Undecaprenyl phosphate => N-Acetyl-alpha-D-glucosaminyl-diphospho-ditrans,octacis-undecaprenol. UDP-N-acetyl-D-glucosamine + di-trans,poly-cis-Undecaprenyl phosphate <=> N-Acetyl-alpha-D-glucosaminyl-diphospho-ditrans,octacis-undecaprenol + UMP (R12859, EC 2.7.8.33). Catalysed by UDP-GlcNAc:undecaprenyl-phosphate/decaprenyl-phosphate GlcNAc-1-phosphate transferase: wecA (CETAM_05445).

The pathway described above: Teichoic acid biosynthesis - Corynebacterium comes
KEGG pathway ccoe00552
Class: Metabolism > Glycan biosynthesis and metabolism
